# Tryptophan metabolism - Buttiauxella selenatireducens
KEGG pathway bsel00380
Organism: Buttiauxella selenatireducens (Prokaryotes > Bacteria > Enterobacteria > Buttiauxella)
Genes are placed on KEGG's reference pathway by orthology. The organism may not use every step.
Only part of this genome's gene assignments is listed here.
Class: Metabolism > Amino acid metabolism

Reactions
3-Hydroxyanthranilate => Cinnavalininate. 2 3-Hydroxyanthranilate + 4 Oxygen <=> Cinnavalininate + 2 Superoxide + 2 Hydrogen peroxide + 2 H+ (R02670, EC 1.11.1.21, 1.11.1.6). Catalysed by catalase: katE (RHD99_14430); catalase-peroxidase: katG (RHD99_23230).
2-Oxoadipate => Glutaryl-CoA. 2-Oxoadipate + CoA + NAD+ <=> Glutaryl-CoA + CO2 + NADH + H+ (R01933, EC 1.2.1.-). Catalysed by dihydrolipoyl dehydrogenase: lpdA (RHD99_19940); 2-oxoglutarate dehydrogenase E2 component (dihydrolipoamide succinyltransferase): odhB (RHD99_07025).
Crotonoyl-CoA => (S)-3-Hydroxybutanoyl-CoA. (S)-3-Hydroxybutanoyl-CoA <=> Crotonoyl-CoA + H2O (R03026, EC 4.2.1.17). Catalysed by enoyl-CoA hydratase: paaF (RHD99_11670); 3-hydroxyacyl-CoA dehydrogenase / enoyl-CoA hydratase / 3-hydroxybutyryl-CoA epimerase: fadJ (RHD99_06675); 3-hydroxyacyl-CoA dehydrogenase / enoyl-CoA hydratase / 3-hydroxybutyryl-CoA epimerase / enoyl-CoA isomerase: fadB (RHD99_22680).
(S)-3-Hydroxybutanoyl-CoA => Acetoacetyl-CoA. (S)-3-Hydroxybutanoyl-CoA + NAD+ <=> Acetoacetyl-CoA + NADH + H+ (R01975, EC 1.1.1.35). Catalysed by 3-hydroxyacyl-CoA dehydrogenase / enoyl-CoA hydratase / 3-hydroxybutyryl-CoA epimerase: fadJ; 3-hydroxyacyl-CoA dehydrogenase / enoyl-CoA hydratase / 3-hydroxybutyryl-CoA epimerase / enoyl-CoA isomerase: fadB.
